EMBL GEMs Soonwooa buanensis DSM 22323: Amino Acid Metabolism
Organism: Soonwooa buanensis DSM 22323
4 reactions and 3 genes.
The model file names no subsystems; reactions are grouped by the subsystem or pathway that their identifiers have in BiGG, VMH, KEGG or MetaCyc, so a group may be only a fragment of its pathway.

1. L-alanine dehydrogenase, EC 1.4.1.1
   L-Alanine + H2O + NAD+ -> H+ + NADH + Ammonium + Pyruvate  (cytosol)
   Genes: WP_079665631.1

2. Phenylacetate-CoA ligase (hydroxyphenylacetate), EC 6.2.1.-
   ATP + CoA + 4-Hydroxyphenylacetate -> AMP + Diphosphate + 4 Hydroxyphenylacetyl CoA C29H42N7O18P3S  (cytosol)
   Genes: WP_079666728.1

3. Phenylacetate-CoA ligase (indoleacetate)
   ATP + CoA + Indole 3 acetate -> AMP + Diphosphate + S-2-(indol-3-yl)acetyl-CoA  (cytosol)
   Genes: WP_079666728.1

4. PUTA3, EC 1.2.1.88
   L-Glutamate 5-semialdehyde + H2O + NAD+ -> L-Glutamate + 2 H+ + NADH  (cytosol)
   Genes: WP_079667141.1

Genes: WP_079665631.1, WP_079666728.1, WP_079667141.1